Organism: Glareola pratincola. Proteins placed by automatic annotation (unreviewed entries).

Other members. Genes: Cox6a1 (GLAPRA_R11499, A0A7L4LT35), Cox7b (GLAPRA_R00150, A0A7L4LX19), Cox7c (GLAPRA_R06951, A0A7L4MK52), Cox4i1 (GLAPRA_R14143, A0A7L4MN15)

Pathway: oxidative phosphorylation (energy metabolism) in Glareola pratincola.
